Organism: Ostreococcus lucimarinus CCE9901. Proteins placed by automatic annotation (unreviewed entries).

Member: enoyl-CoA hydratase (EC 4.2.1.17); 3-hydroxybutyryl-CoA epimerase (EC 5.1.2.3); Delta(3)-Delta(2)-enoyl-CoA isomerase (EC 5.3.3.8). Genes: OSTLU_49128 (A4RUY4)
  a (3S)-3-hydroxyacyl-CoA = a (2E)-enoyl-CoA + H2O [RHEA:16105]
  a 4-saturated-(3S)-3-hydroxyacyl-CoA = a (3E)-enoyl-CoA + H2O [RHEA:20724]
  (3S)-3-hydroxybutanoyl-CoA = (3R)-3-hydroxybutanoyl-CoA [RHEA:21760]
  a (3E)-enoyl-CoA = a 4-saturated (2E)-enoyl-CoA [RHEA:45228]
  a (3Z)-enoyl-CoA = a 4-saturated (2E)-enoyl-CoA [RHEA:45900]
Other members. Genes: OSTLU_16135 (A4S066)

Pathway: fatty acid beta-oxidation (lipid metabolism) in Ostreococcus lucimarinus CCE9901.
